Polypeptide chain elongation in Candidatus Thiodictyon syntrophicum

Class: Protein biosynthesis. Proteins placed by automatic annotation (unreviewed entries).

Other members. Genes: efp (THSYN_13555, A0A2K8U8I7)
